# Sgo1
Organism: Rattus norvegicus (translated from human by orthology)
Evidence: text mining, prediction, high-throughput screens or automatic expansion of pathway diagrams; not curated as such by hand
Identifier: D4A624

Text-mined or predicted regulation:
Transcription factors without a cited paper, each regulates transcription of Sgo1: A0A8I6AKC1, E2f5, Hmbox1, Mafg, Nfe2l1, Onecut1 [ReMap, DoRothEA confidence D]; Esr1, Ets1, Fos, Tfap2c [PAZAR, DoRothEA confidence D]; Max, Nfe2, Usf2 [ENCODE-proximal]; Mitf [HOCOMOCO, PAZAR, DoRothEA confidence C]